Sulfur metabolism - Paenibacillus chitinolyticus
KEGG pathway pchi00920
Organism: Paenibacillus chitinolyticus (Prokaryotes > Bacteria > Bacilli > Paenibacillus)
Derived from the reference map by orthology, which does not show that the pathway is active here.
Class: Metabolism > Energy metabolism

[Assimilatory sulfate reduction, sulfate => H2S (module M00176, partly present)]
Step 1: Sulfate <=> Adenylyl sulfate. ATP + Sulfate <=> Diphosphate + Adenylyl sulfate (R00529, EC 2.7.7.4). Catalysed by sulfate adenylyltransferase: sat (PC41400_28980).
Step 2: Adenylyl sulfate => 3'-Phosphoadenylyl sulfate. ATP + Adenylyl sulfate <=> ADP + 3'-Phosphoadenylyl sulfate (R00509, EC 2.7.1.25). Catalysed by adenylylsulfate kinase: cysC (PC41400_13950), cysC (PC41400_17600).
Step 3: 3'-Phosphoadenylyl sulfate => Sulfite. Thioredoxin + 3'-Phosphoadenylyl sulfate <=> Thioredoxin disulfide + Sulfite + Adenosine 3',5'-bisphosphate (R02021, EC 1.8.4.8). Catalysed by phosphoadenosine phosphosulfate reductase: PC41400_28985.
Step 4: Sulfite <=> Hydrogen sulfide. Reaction R00858 or R00859. No gene is listed for this step.

[Further reactions]
  L-Serine => O-Acetyl-L-serine. L-Serine + Acetyl-CoA <=> O-Acetyl-L-serine + CoA (R00586, EC 2.3.1.30). Catalysed by serine O-acetyltransferase: cysE (PC41400_29260).
  3'-Phosphoadenylyl sulfate => Adenylyl sulfate. 3'-Phosphoadenylyl sulfate + H2O <=> Adenylyl sulfate + Orthophosphate (R00508, EC 3.1.3.7). Catalysed by bifunctional oligoribonuclease and PAP phosphatase NrnA: PC41400_21200.
  O-Succinyl-L-homoserine + Hydrogen sulfide => Succinate + L-Homocysteine. O-Succinyl-L-homoserine + Hydrogen sulfide <=> L-Homocysteine + Succinate (R01288, EC 2.5.1.48). Catalysed by cystathionine gamma-synthase: PC41400_07155.
  Thiosulfate => Sulfite. Thiosulfate + Cyanide ion <=> Sulfite + Thiocyanate (R01931, EC 2.8.1.1). Catalysed by thiosulfate/3-mercaptopyruvate sulfurtransferase: PC41400_29560.
  L-Homoserine => O-Succinyl-L-homoserine. Succinyl-CoA + L-Homoserine <=> CoA + O-Succinyl-L-homoserine (R01777, EC 2.3.1.46). Catalysed by homoserine O-acetyltransferase/O-succinyltransferase: PC41400_17630, PC41400_17725; homoserine O-succinyltransferase/O-acetyltransferase: PC41400_07150.
  Alkanesulfonate => Sulfite. Alkanesulfonate + Reduced FMN + Oxygen <=> Aldehyde + FMN + Sulfite + H2O (R07210, EC 1.14.14.5). Catalysed by alkanesulfonate monooxygenase: PC41400_18515, PC41400_23350.
  Methanesulfonic acid => Sulfite. Methanesulfonic acid + Reduced FMN + Oxygen <=> FMN + Sulfite + H2O + Formaldehyde (R10206, EC 1.14.14.34, 1.14.14.5). Catalysed by alkanesulfonate monooxygenase: PC41400_18515, PC41400_23350.

[Other genes on the map]
  PC41400_13360: sulfate ABC transporter substrate-binding protein [K23163]
  cysT (PC41400_13365): sulfate ABC transporter permease subunit CysT [K02046]
  cysW (PC41400_13370): sulfate ABC transporter permease subunit CysW [K02047]
  PC41400_13375: sulfate ABC transporter ATP-binding protein [K02045; EC 7.3.2.3]
  PC41400_04700: nitrate ABC transporter substrate-binding protein [K15553]
  PC41400_04790: aliphatic sulfonate ABC transporter substrate-binding protein [K15553]
  PC41400_09230: aliphatic sulfonate ABC transporter substrate-binding protein [K15553]
  PC41400_10675: sulfonate ABC transporter substrate-binding protein [K15553]
  PC41400_19665: aliphatic sulfonate ABC transporter substrate-binding protein [K15553]
  PC41400_23345: aliphatic sulfonate ABC transporter substrate-binding protein [K15553]
  PC41400_04690: ABC transporter permease [K15554]
  PC41400_04695: ABC transporter permease [K15554]
  PC41400_04785: ABC transporter permease [K15554]
  PC41400_09235: ABC transporter permease [K15554]
  ssuC (PC41400_10680): aliphatic sulfonate ABC transporter permease [K15554]
  PC41400_19655: ABC transporter permease [K15554]
  PC41400_19660: ABC transporter permease [K15554]
  PC41400_04685: ABC transporter ATP-binding protein [K15555; EC 7.6.2.14]
  PC41400_04780: ABC transporter ATP-binding protein [K15555; EC 7.6.2.14]
  PC41400_10685: aliphatic sulfonate ABC transporter ATP-binding protein [K15555; EC 7.6.2.14]
  cysK (PC41400_03265): cysteine synthase
  cysK (PC41400_06975): cysteine synthase
  cysK (PC41400_09320): cysteine synthase
  cysK (PC41400_12425): cysteine synthase

[Modules complete in this genome]
  Cysteine biosynthesis, serine => cysteine (M00021)
